One subsystem of 2770504.3 (emmamglass/ProbioticsAndWomensHealth), a genome-scale metabolic model of Gulosibacter hominis: 7 reactions and 5 genes.
The model file names no subsystems; reactions are grouped by the subsystem or pathway that their identifiers have in BiGG, VMH, KEGG or MetaCyc, so a group may be only a fragment of its pathway.
Gene identifiers with a prefix, such as sacg:FDZ84_00685, appear to be sequence matches in KEGG and can belong to other species.

1. limonene,NADPH:oxygen oxidoreductase, EC 1.14.13.107
   (+)-Limonene + NADPH + O2 + H+ => Limonene oxide + H2O + NADP  (cytosol)
   Genes: sacg:FDZ84_00685 or rbm:TEF_06950

2. (S)-limonene,NADH:oxygen oxidoreductase, EC 1.14.13.107
   Limonene + NADH + O2 + H+ => (4S)-Limonene-1,2-epoxide + H2O + NAD  (cytosol)
   Genes: sacg:FDZ84_00685 or rbm:TEF_06950

3. Limonene 1,2-Monooxygenase, EC 1.14.13.107
   NADH + O2 + H+ + (+)-Limonene => H2O + NAD + Limonene oxide  (cytosol)
   Genes: sacg:FDZ84_00685 or rbm:TEF_06950

4. (S)-limonene,NADPH:oxygen oxidoreductase, EC 1.14.13.107
   NADPH + O2 + H+ + Limonene => H2O + NADP + (4S)-Limonene-1,2-epoxide  (cytosol)
   Genes: sacg:FDZ84_00685 or rbm:TEF_06950

5. trans-2-Methyl-5-isopropylhexa-2,5-dienoyl-CoA hydro-lyase, EC 4.2.1.17
   trans-2-Methyl-5-isopropylhexa-2,5-dienoyl-CoA + H2O <=> 3-Hydroxy-2,6-dimethyl-5-methylene-heptanoyl-CoA  (cytosol)
   Genes: dzc:W909_13690 or kqi:F1D05_01685

6. cis-2-Methyl-5-isopropylhexa-2,5-dienoyl-CoA hydro-lyase, EC 4.2.1.17
   cis-2-Methyl-5-isopropylhexa-2,5-dienoyl-CoA + H2O <=> 3-Hydroxy-2,6-dimethyl-5-methylene-heptanoyl-CoA  (cytosol)
   Genes: dzc:W909_13690 or kqi:F1D05_01685

7. 4-isopropenyl-7-methyloxepan-2-one lactonohydrolase, EC 3.1.1.83
   (4S,7R)-4-Isopropenyl-7-methyl-2-oxo-oxepanone + H2O => (3S)-6-Hydroxy-3-isopropenyl-heptanoate + H+  (cytosol)
   Genes: lmoi:VV02_08280

Subsystem: Limonene and pinene degradation